Organism: Chondrus crispus
Source: MapMan bin assignment (Mercator4 X4, Ensembl Plants 39)

Genes assigned to this bin (1):
- CHC_T00010269001 (Bet1)

MapMan bin: Vesicle trafficking > SNARE target membrane recognition and fusion complexes > Qc-type SNARE components > Bs14 group protein
Identifier: 22.8.4.4
Parent bin: Vesicle trafficking > SNARE target membrane recognition and fusion complexes > Qc-type SNARE components
